EMBL GEMs Prevotella saccharolytica JCM 17484: Galactose metabolism
Organism: Prevotella saccharolytica JCM 17484
4 reactions and 2 genes.
The model file names no subsystems; reactions are grouped by the subsystem or pathway that their identifiers have in BiGG, VMH, KEGG or MetaCyc, so a group may be only a fragment of its pathway.

1. Galactose 1 phosphate uridylyltransferase (GALT), EC 2.7.7.64
   Alpha-D-Galactose 1-phosphate + H+ + UTP <=> Diphosphate + UDPgalactose  (cytosol)

2. Raffinose galactohydrolase (RAFGH), EC 3.2.1.22
   H2O + Raffinose => D-Galactose + Sucrose  (cytosol)
   Genes: WP_025798194.1

3. Beta-glucuronidase (tryptophanyl) (GLCAASE3)
   H2O + Tryptophanyl-beta-D-glucuronide => D-Glucuronate + H+ + L-Tryptophan  (cytosol)
   Genes: WP_025797034.1

4. Glucuronosyltransferase (tryptophanyl) (GLCURT)
   L-Tryptophan + UDP-D-glucuronate <=> UDP + Tryptophanyl-beta-D-glucuronide  (cytosol)

Genes: WP_025797034.1, WP_025798194.1